Lipopolysaccharide biosynthesis in Methylacidimicrobium tartarophylax

Class: Bacterial outer membrane biogenesis. Proteins placed by automatic annotation (unreviewed entries).

Member: 3-deoxy-8-phosphooctulonate synthase (EC 2.5.1.55). Genes: kdsA (MAMT_01980, A0A5E6MHU3)
  D-arabinose 5-phosphate + phosphoenolpyruvate + H2O = 3-deoxy-alpha-D-manno-2-octulosonate-8-phosphate + phosphate [RHEA:14053]
